A KEGG organism pathway
Organism: Aequorivita marisscotiae (Prokaryotes > Bacteria > Bacteroidota > Aequorivita)
Projected from a reference pathway through KEGG orthologs, so not all of it need apply to this organism.
Only part of this genome's gene assignments is listed here.

Reactions:
L-Glutamate <=> Ammonia + 2-Oxoglutarate. L-Glutamate + NADP+ + H2O <=> 2-Oxoglutarate + Ammonia + NADPH + H+ (R00248, EC 1.4.1.4). Catalysed by glutamate dehydrogenase (NADP+): gdhA (QCQ61_04225).
L-Glutamine => Ammonia + L-Glutamate. L-Glutamine + H2O <=> L-Glutamate + Ammonia (R00256, EC 3.5.1.2, 6.3.5.5). Catalysed by glutaminase: QCQ61_11845; carbamoyl-phosphate synthase large subunit: carB (QCQ61_14780); carbamoyl-phosphate synthase small subunit: carA (QCQ61_01035).
L-Glutamine => Carbamoyl phosphate. 2 ATP + L-Glutamine + HCO3- + H2O <=> 2 ADP + Orthophosphate + L-Glutamate + Carbamoyl phosphate (R00575, EC 6.3.5.5). Catalysed by carbamoyl-phosphate synthase large subunit: carB; carbamoyl-phosphate synthase small subunit: carA.
L-Glutamine => D-Glucosamine 6-phosphate. L-Glutamine + D-Fructose 6-phosphate <=> L-Glutamate + D-Glucosamine 6-phosphate (R00768, EC 2.6.1.16). Catalysed by glutamine---fructose-6-phosphate transaminase (isomerizing): glmS (QCQ61_03630).
(S)-1-Pyrroline-5-carboxylate <=> L-Glutamate. (S)-1-Pyrroline-5-carboxylate + NAD+ + 2 H2O <=> L-Glutamate + NADH + H+ (R00707, EC 1.2.1.88). Catalysed by 1-pyrroline-5-carboxylate dehydrogenase: pruA (QCQ61_07680).
(S)-1-Pyrroline-5-carboxylate <=> L-Glutamate. (S)-1-Pyrroline-5-carboxylate + NADP+ + 2 H2O <=> L-Glutamate + NADPH + H+ (R00708, EC 1.2.1.88). Catalysed by 1-pyrroline-5-carboxylate dehydrogenase: pruA.
L-Aspartate <=> Oxaloacetate. L-Aspartate + 2-Oxoglutarate <=> Oxaloacetate + L-Glutamate (R00355, EC 2.6.1.1). Catalysed by aspartate aminotransferase: QCQ61_07960.
L-Aspartate => Oxaloacetate. L-Aspartate + H2O + Oxygen <=> Oxaloacetate + Ammonia + Hydrogen peroxide (R00357, EC 1.4.3.16). Catalysed by L-aspartate oxidase: nadB (QCQ61_10475).
L-Asparagine => L-Aspartate. L-Asparagine + H2O <=> L-Aspartate + Ammonia (R00485, EC 3.5.1.1). Catalysed by L-asparaginase / beta-aspartyl-peptidase: QCQ61_04880, QCQ61_06205.
L-Aspartate <=> L-Asparagine. ATP + L-Aspartate + L-Glutamine + H2O <=> AMP + Diphosphate + L-Asparagine + L-Glutamate (R00578, EC 6.3.5.4). Catalysed by asparagine synthase (glutamine-hydrolysing): asnB (QCQ61_11600).
N6-(1,2-Dicarboxyethyl)-AMP => Fumarate. N6-(1,2-Dicarboxyethyl)-AMP <=> Fumarate + AMP (R01083, EC 4.3.2.2). Catalysed by adenylosuccinate lyase: purB (QCQ61_14705).

This pathway is Alanine, aspartate and glutamate metabolism - Aequorivita marisscotiae.
KEGG pathway aequ00250
Class: Metabolism > Amino acid metabolism
